1-deoxy-D-xylulose 5-phosphate biosynthesis in Lysobacter concretionis Ko07 = DSM 16239

Class: Metabolic intermediate biosynthesis. Proteins placed by automatic annotation (unreviewed entries).

Sub-pathway: 1-deoxy-D-xylulose 5-phosphate from D-glyceraldehyde 3-phosphate and pyruvate
Step 1 of 1: 1-deoxy-D-xylulose-5-phosphate synthase (EC 2.2.1.7). Genes: dxs (N792_12915, A0A0A0EJ29)
  D-glyceraldehyde 3-phosphate + pyruvate + H(+) = 1-deoxy-D-xylulose 5-phosphate + CO2 [RHEA:12605]
